Organism: Panicum hallii
Source: MapMan bin assignment (PLAZA 5.0)

Genes assigned to this bin (1):
- Pahal.7G325000

MapMan bin: Multi-process regulation > phosphatidylinositol and inositol phosphate system > biosynthesis > inositol phosphate kinase activities > inositol pentakisphosphate kinase (IPK1)
Identifier: 27.5.1.5.1
Parent bin: Multi-process regulation > phosphatidylinositol and inositol phosphate system > biosynthesis > inositol phosphate kinase activities
